A KEGG organism pathway
Organism: Escherichia sp. E4742 (Prokaryotes > Bacteria > Enterobacteria > Escherichia)
Projected from a reference pathway through KEGG orthologs, so not all of it need apply to this organism.

[Reactions]
- sn-Glycerol 3-phosphate <=> Glycerone phosphate. sn-Glycerol 3-phosphate + NAD+ <=> Glycerone phosphate + NADH + H+ (R00842, EC 1.1.1.94). Catalysed by glycerol-3-phosphate dehydrogenase (NAD(P)+): gpsA (FEM44_11010).
- sn-Glycerol 3-phosphate <=> Glycerone phosphate. sn-Glycerol 3-phosphate + NADP+ <=> Glycerone phosphate + NADPH + H+ (R00844, EC 1.1.1.94). Catalysed by glycerol-3-phosphate dehydrogenase (NAD(P)+): gpsA.
- sn-Glycerol 3-phosphate <=> Glycerone phosphate. sn-Glycerol 3-phosphate + FAD <=> Glycerone phosphate + FADH2 (R00848, EC 1.1.5.3). Catalysed by glycerol-3-phosphate dehydrogenase: FEM44_08080; glycerol-3-phosphate dehydrogenase subunit B: glpB (FEM44_01400); glycerol-3-phosphate dehydrogenase subunit C: glpC (FEM44_01405).

[Other genes on the map]
- glpA (FEM44_01395): anaerobic glycerol-3-phosphate dehydrogenase subunit

Name of this pathway: Glycerophospholipid metabolism - Escherichia sp. E4742
KEGG pathway esz00564
Class: Metabolism > Lipid metabolism

[Modules complete in this genome]
- Phosphatidylethanolamine (PE) biosynthesis, PA => PS => PE (M00093)
